A KEGG organism pathway
Organism: Polistes canadensis (Eukaryotes > Animals > Insects > Hymenoptera)
Derived from the reference map by orthology, which does not show that the pathway is active here.

## Interactions and regulation (reference wiring, genes placed by orthology)
- Key: -> activation, -| inhibition, => induced expression, =| repressed expression, --- binding, -+- dissociation, ..> indirect effect, -/- lost interaction, ... state change.
- Rab5 --- Pi3K59F
- the complex of Dhc64C group (Dhc64C, btv, sw, Dlic) + Rab7 --- 106787630 [TUBA] group (106787630 [TUBA], 106790274 [TUBA], 106790275 [TUBA], 106790284 [TUBA], 106791389 [TUBA], 106793743 [TUBA])

## Genes
- Pi3K59F (106790430): phosphatidylinositol 3-kinase [K00914; EC 2.7.1.137]
- fab1 (106790192): 1-phosphatidylinositol-3-phosphate 5-kinase [K00921; EC 2.7.1.150]
- Pi3K92E (106789415): phosphatidylinositol 4,5-bisphosphate 3-kinase catalytic subunit delta isoform [K00922; EC 2.7.1.153]
- 106784537: alkaline phosphatase-like isoform X1 [K01077; EC 3.1.3.1]
- Alp12 (106786437): alkaline phosphatase [K01077; EC 3.1.3.1]
- Alp4 (106792372): alkaline phosphatase 4 isoform X1 [K01077; EC 3.1.3.1]
- CtsL1 (106792245): cathepsin L [K01365; EC 3.4.22.15]
- CtsL4 (106790486): cathepsin L1-like isoform X1 [K01371; EC 3.4.22.38]
- cathD (106793200): lysosomal aspartic protease [K01379; EC 3.4.23.5]
- shi (106793801): dynamin 1/3 [K01528; EC 3.6.5.5]
- VhaSFD (106785519): V-type proton ATPase subunit H isoform X1 [K02144]
- Vha68-2 (106784270): V-type proton ATPase catalytic subunit A [K02145; EC 7.1.2.2]
- VhaAC39-1 (106790611): V-type H+-transporting ATPase subunit d [K02146]
- Vha55 (106786999): V-type proton ATPase subunit B [K02147]
- Vha44 (106789057): V-type proton ATPase subunit C isoform X1 [K02148]
- 106785500: V-type proton ATPase subunit D-like [K02149]
- Vha36-1 (106787260): V-type proton ATPase subunit D [K02149]
- Vha26 (106785558): V-type proton ATPase subunit E [K02150]
- Vha14-1 (106791579): V-type proton ATPase subunit F [K02151]
- Vha13 (106791715): V-type proton ATPase subunit G [K02152]
- 106786145: V-type H+-transporting ATPase subunit e [K02153]
- Vha100-2 (106790765): V-type proton ATPase 116 kDa subunit a isoform 1 isoform X1 [K02154]
- Vha100-1 (106791898): V-type proton ATPase 116 kDa subunit a isoform 1-like [K02154]
- Vha16 (106784454): V-type H+-transporting ATPase 16kDa proteolipid subunit [K02155]
- Pi3K21B (106792271): uncharacterized protein LOC106792271 [K02649]
- VhaPPA1-1 (106784519): V-type H+-transporting ATPase 21kDa proteolipid subunit [K03661]
- VhaAC45 (106786989): V-type H+-transporting ATPase S1 subunit [K03662]
- DCTN1-p150 (106793203): dynactin 1 [K04648]
- Tsp (106786939): thrombospondin 2/3/4/5 [K04659]
- 106786530: actin, muscle [K05692]
- 106786531: actin, muscle [K05692]
- Arp1 (106790823): actin-5C [K05692]
- Lamp1 (106790760): lysosomal-associated membrane protein 1/2 [K06528]
- 106786485: protein transport protein SEC61 subunit gamma and related proteins [K07342]
- 106787630: tubulin alpha chain-like [K07374]
- 106790274: tubulin alpha-1 chain [K07374]
- 106790275: tubulin alpha-1 chain-like [K07374]
- 106790284: tubulin alpha-2/alpha-4 chain-like [K07374]
- 106791389: tubulin alpha chain-like [K07374]
- 106793743: tubulin alpha-1 chain-like [K07374]
- Rab27 (106784090): Ras-related protein Rab-27A [K07885]
- Rab5 (106787986): Ras-related protein Rab-5B [K07888]
- Rab7 (106783932): Ras-related protein Rab-7A [K07897; EC 3.6.5.2]
- 106791551: calnexin [K08054]
- Calr (106793548): calreticulin [K08057]
- Vps15 (106791560): phosphoinositide-3-kinase, regulatory subunit 4 [K08333; EC 2.7.11.1]
- Atg6 (106789062): beclin-1-like protein isoform X1 [K08334]
- Atg12 (106793499): autophagy protein 12-like isoform X1 [K08336]
- Atg7 (106784320): ubiquitin-like modifier-activating enzyme atg7 [K08337]
- Atg5 (106792631): autophagy protein 5 [K08339]
- Atg8a (106786705): gamma-aminobutyric acid receptor-associated protein [K08341]
- Atg4a (106786372): cysteine protease ATG4B isoform X1 [K08342; EC 3.4.22.-]
- Atg4b (106789387): cysteine protease ATG4D [K08342; EC 3.4.22.-]
- Atg3 (106785170): ubiquitin-like-conjugating enzyme ATG3 isoform X1 [K08343]
- Syx7 (106786632): syntaxin 7 [K08488]
- Syx18 (106790898): syntaxin 18 [K08492]
- Sec22 (106787717): vesicle transport protein SEC22 [K08517]
- Sec61beta (106791484): protein transport protein SEC61 subunit beta [K09481]
- Dhc64C (106791772): dynein cytoplasmic 1 heavy chain [K10413]
- btv (106790572): cytoplasmic dynein 2 heavy chain 1 [K10414]
- sw (106793615): dynein cytoplasmic 1 intermediate chain [K10415]
- Dlic (106786883): dynein cytoplasmic 1 light intermediate chain [K10416]
- 106789359: cytoplasmic dynein 2 light intermediate chain 1 [K10417]
- 106788936: dynein light chain 2, cytoplasmic [K10418]
- robl (106791925): dynein light chain roadblock-type 2 [K10419]
- Dlc90F (106790646): dynein light chain Tctex-type 1 [K10420]
- DCTN2-p50 (106788623): dynactin 2 [K10424]
- 106788723: dynactin 3 [K10425]
- DCTN4-p62 (106788909): dynactin 4 [K10426]
- DCTN5-p25 (106786246): dynactin 5 [K10427]
- DCTN6-p27 (106791029): dynactin 6 [K10428]
- 106785972: microtubule-associated proteins 1A/1B light chain 3A-like isoform X1 [K10435]
- Sec61alpha (106789016): protein transport protein SEC61 subunit alpha [K10956]
- 106787885: aminopeptidase N-like [K11140; EC 3.4.11.2]
- 106787886: aminopeptidase N-like [K11140; EC 3.4.11.2]
- superdeath (106787894): aminopeptidase N-like isoform X1 [K11140; EC 3.4.11.2]
- 106788057: aminopeptidase Q-like [K11140; EC 3.4.11.2]
- Hrs (106785379): hepatocyte growth factor-regulated tyrosine kinase substrate [K12182]
- Nos (106793080): nitric-oxide synthase, brain [K13240; EC 1.14.13.39]
- 106790059: protein croquemort-like isoform X1 [K13885]
- 106790743: lysozyme C [K13915; EC 3.2.1.17]
- Arp1 (106788558): centractin [K16575]
- Arp10 (106793390): actin-related protein 10 [K16576]
- Atg16 (106785027): autophagy-related protein 16-1 isoform X1 [K17890]
- Rubicon (106793059): run domain Beclin-1 interacting and cysteine-rich containing protein [K19330]
- Rabex-5 (106785568): Rab5 GDP/GTP exchange factor [K20131]
- 106787557: oxysterol-binding protein-related protein 1/2 [K20174]
- Vps11 (106786713): vacuolar protein sorting-associated protein 11 [K20179]
- Vps16A (106786199): vacuolar protein sorting-associated protein 16 [K20180]
- dor (106788491): vacuolar protein sorting-associated protein 18 [K20181]
- car (106787365): vacuolar protein sorting-associated protein 33A [K20182]
- Vps39 (106788860): Vam6/Vps39-like protein vacuolar protein sorting-associated protein 39 [K20183]
- lt (106784305): vacuolar protein sorting-associated protein 41 [K20184]
- Mon1 (106791199): vacuolar fusion protein MON1 [K20195]
- Uvrag (106793546): UV radiation resistance-associated gene protein [K21249]
- Ccz1 (106788323): vacuolar fusion protein CCZ1, animal type [K27045]
- Gapvd1 (106789256): GTPase-activating protein and VPS9 domain-containing protein 1 [K27566]

Name of this pathway: Phagosome - Polistes canadensis
KEGG pathway pcf04145
Class: Cellular Processes > Transport and catabolism

Phagocytosis is the process of taking in relatively large particles by a cell, and is a central mechanism in the tissue remodeling, inflammation, and defense against infectious agents. A phagosome is formed when the specific receptors on the phagocyte surface recognize ligands on the particle surface. After formation, nascent phagosomes progressively acquire digestive characteristics. This maturation of phagosomes involves regulated interaction with the other membrane organelles, including recycling endosomes, late endosomes and lysosomes. The fusion of phagosomes and lysosomes releases toxic products that kill most bacteria and degrade them into fragments. However, some bacteria have strategies to escape the bactericidal mechanisms associated with phagocytosis and survive within host phagocytes.
